Aminobenzoate degradation in Pediculus humanus subsp. corporis
Subsystem of Path2Models BMID000000141466, a genome-scale metabolic model of Pediculus humanus subsp. corporis. It holds 1 reaction and 2 genes.
The model assigns no subsystems; reactions are grouped by the KEGG pathway of their KEGG reaction, so a group may be only a fragment of its pathway. Arrows are two-way because the pipeline did not curate directions.

1. (S)-3-Hydroxybutanoyl-CoA hydro-lyase (MNXR1863_i), EC 4.2.1.-, 4.2.1.116, 4.2.1.17, 4.2.1.55
   H2O + crotonoyl-CoA(4-) <-> (S)-3-hydroxybutanoyl-CoA(4-)  (intracellular)
   Genes: Phum_PHUM238600 or Phum_PHUM328140
   KEGG R03026